Phosphatidylglycerol biosynthesis in Fructilactobacillus fructivorans

Class: Phospholipid metabolism. Proteins placed by automatic annotation (unreviewed entries).

Sub-pathway: phosphatidylglycerol from CDP-diacylglycerol
Step 1 of 2: CDP-diacylglycerol--glycerol-3-phosphate 1-phosphatidyltransferase (EC 2.7.8.5). Genes: LfDm3_0807 (A0A0C1LXP6)
  a CDP-1,2-diacyl-sn-glycerol + sn-glycerol 3-phosphate = a 1,2-diacyl-sn-glycero-3-phospho-(1'-sn-glycero-3'-phosphate) + CMP + H(+) [RHEA:12593]
